Pyruvate fermentation in Fusobacterium hominis

Class: Fermentation. Proteins placed by automatic annotation (unreviewed entries).

Sub-pathway: formate from pyruvate
Step 1 of 1: formate C-acetyltransferase (EC 2.3.1.54). Genes: pflB (H9Q81_00440, A0A7G9GX10)
  formate + acetyl-CoA = pyruvate + CoA [RHEA:11844]
